Pyrimidine degradation in Leptothrix cholodnii SP-6

Genome GCF_000019785.1 (Betaproteobacteria); 7 of 7 orthologous groups present.

- SsuD, Pyrimidine monooxygenase RutA (COG2141; EC 1.14.99.46): LCHO_RS00305 (WP_012345097.1, 333 aa), LCHO_RS04260 (WP_012345886.1, 365 aa)
  (1) uracil + FMNH2 + NADH + O2 = (Z)-3-ureidoacrylate + FMN + NAD(+) + H2O + H(+). (2) thymine + FMNH2 + NADH + O2 = (Z)-2-methylureidoacrylate + FMN + NAD(+) + H2O + H(+)
- PncA, Ureidoacrylate amidohydrolase (COG1335; EC 3.5.1.110): LCHO_RS14970 (WP_012348010.1, 181 aa), LCHO_RS15110 (WP_012348032.1, 232 aa), LCHO_RS15120 (WP_012348034.1, 233 aa)
  (1) (Z)-3-ureidoacrylate + H2O + H(+) = (Z)-3-aminoacrylate + NH4(+) + CO2. (2) (Z)-2-methylureidoacrylate + H2O + H(+) = (Z)-2-methylaminoacrylate + NH4(+) + CO2
- RidA, Enamine deaminase RidA (COG0251; EC 3.5.99.10): LCHO_RS01425 (WP_012345324.1, 162 aa), LCHO_RS11660 (WP_223210556.1, 116 aa), LCHO_RS13060 (WP_012347630.1, 152 aa)
  (1) 2-iminobutanoate + H2O = 2-oxobutanoate + NH4(+). (2) 2-iminopropanoate + H2O = pyruvate + NH4(+)
- NfnB, Malonic semialdehyde reductase (COG0778; EC 1.1.1.298): LCHO_RS06435 (WP_012346321.1, 197 aa), LCHO_RS08280 (WP_012346689.1, 214 aa)
  3-hydroxypropanoate + NADP(+) = 3-oxopropanoate + NADPH + H(+)
- YdfG, 3-hydroxy acid dehydrogenase (COG4221; 1.1.1.298;EC 1.1.1.381): LCHO_RS02355 (WP_012345505.1, 257 aa), LCHO_RS09940 (WP_012347008.1, 253 aa), LCHO_RS15875 (WP_012348187.1, 242 aa)
  3-hydroxypropanoate + NADP(+) = 3-oxopropanoate + NADPH + H(+); L-allo-threonine + NADP(+) = aminoacetone + CO2 + NADPH
- RutF, NADH-flavin reductase (COG1853; EC 1.5.1.42): LCHO_RS00455 (WP_012345127.1, 210 aa), LCHO_RS04265 (WP_012345887.1, 185 aa), LCHO_RS20460 (WP_012349101.1, 170 aa)
  FMNH2 + NAD(+) = FMN + NADH + 2 H(+)
- UraA, Xanthine/uracil permease (COG2233): LCHO_RS05715 (WP_012346172.1, 490 aa)
